Phosphatidylethanolamine biosynthesis in Candidatus Afipia apatlaquensis

Class: Phospholipid metabolism. Proteins placed by automatic annotation (unreviewed entries).

Sub-pathway: phosphatidylethanolamine from CDP-diacylglycerol
Step 2 of 2: phosphatidylserine decarboxylase (EC 4.1.1.65). Genes: psd (G4V63_29205, A0A7C9VSI2)
  a 1,2-diacyl-sn-glycero-3-phospho-L-serine + H(+) = a 1,2-diacyl-sn-glycero-3-phosphoethanolamine + CO2 [RHEA:20828]
